Guanine degradation in Anopheles farauti

Class: Purine metabolism. Proteins placed by automatic annotation (unreviewed entries).

Sub-pathway: xanthine from guanine
Step 1 of 1: guanine deaminase (EC 3.5.4.3). Genes: AFAF012749 (A0A182QLR4)
  guanine + H2O + H(+) = xanthine + NH4(+) [RHEA:14665]
